Glutathione metabolism in Algoriphagus zhangzhouensis

Class: Sulfur metabolism. Proteins placed by automatic annotation (unreviewed entries).

Member: gamma-glutamyltransferase (EC 2.3.2.2); glutathione gamma-glutamate hydrolase (EC 3.4.19.13). Genes: SAMN04488108_1471 (A0A1M7Z9R7)
  an N-terminal (5-L-glutamyl)-[peptide] + an alpha-amino acid = 5-L-glutamyl amino acid + an N-terminal L-alpha-aminoacyl-[peptide] [RHEA:23904]
  glutathione + H2O = L-cysteinylglycine + L-glutamate [RHEA:28807]
  an S-substituted glutathione + H2O = an S-substituted L-cysteinylglycine + L-glutamate [RHEA:59468]
Member: glutathione gamma-glutamate hydrolase (EC 3.4.19.13); gamma-glutamyltransferase (EC 2.3.2.2). Genes: SAMN04488108_0731 (A0A1M7Z644)
  an S-substituted glutathione + H2O = an S-substituted L-cysteinylglycine + L-glutamate [RHEA:59468]
  glutathione + H2O = L-cysteinylglycine + L-glutamate [RHEA:28807]
  an N-terminal (5-L-glutamyl)-[peptide] + an alpha-amino acid = 5-L-glutamyl amino acid + an N-terminal L-alpha-aminoacyl-[peptide] [RHEA:23904]
